Organism: Meleagris gallopavo. Proteins placed by automatic annotation (unreviewed entries).

Member: aminocarboxymuconate-semialdehyde decarboxylase (EC 4.1.1.45). Genes: ACMSD (G1NIJ6)
  (2Z,4Z)-2-amino-3-carboxymuconate 6-semialdehyde + H(+) = 2-aminomuconate 6-semialdehyde + CO2 [RHEA:16557]

Pathway: quinolate metabolism (secondary metabolite metabolism) in Meleagris gallopavo.
